XMP biosynthesis via de novo pathway in Prosthecobacter vanneervenii

Class: Purine metabolism. Proteins placed by automatic annotation (unreviewed entries).

Sub-pathway: XMP from IMP
Step 1 of 1: IMP dehydrogenase (EC 1.1.1.205). Genes: guaB (HNQ65_002905, A0A7W7YBT7)
  IMP + NAD(+) + H2O = XMP + NADH + H(+) [RHEA:11708]
